Carbon fixation pathways in prokaryotes - Micavibrio aeruginosavorus ARL-13
KEGG pathway mai00720
Organism: Micavibrio aeruginosavorus ARL-13 (Prokaryotes > Bacteria > Bdellovibrionota > Micavibrio)
Projected from a reference pathway through KEGG orthologs, so not all of it need apply to this organism.
Class: Metabolism > Energy metabolism

## Reductive citrate cycle (Arnon-Buchanan cycle) (module M00173, partly present)
1. Acetyl-CoA => Pyruvate. Reaction R01196 or R10866. No gene is listed for this step.
2. Pyruvate => Phosphoenolpyruvate. ATP + Pyruvate + Orthophosphate <=> AMP + Phosphoenolpyruvate + Diphosphate (R00206, EC 2.7.9.1). Catalysed by pyruvate, orthophosphate dikinase: ppdK (MICA_777).
3. Phosphoenolpyruvate => Oxaloacetate. Orthophosphate + Oxaloacetate <=> H2O + Phosphoenolpyruvate + CO2 (R00345, EC 4.1.1.31). Catalysed by phosphoenolpyruvate carboxylase: MICA_1242.
4. Oxaloacetate => (S)-Malate. (S)-Malate + NAD+ <=> Oxaloacetate + NADH + H+ (R00342, EC 1.1.1.37). Catalysed by malate dehydrogenase: mdh (MICA_643).
5. (S)-Malate <=> Fumarate. (S)-Malate <=> Fumarate + H2O (R01082, EC 4.2.1.2). Catalysed by fumarate hydratase, class II: fumC (MICA_967).
6. Fumarate <=> Succinate. Quinone + Succinate <=> Hydroquinone + Fumarate (R02164, EC 1.3.5.1). Catalysed by succinate dehydrogenase flavoprotein subunit: sdhA (MICA_1923); succinate dehydrogenase iron-sulfur subunit: MICA_1919; succinate dehydrogenase cytochrome b subunit: sdhC (MICA_1925); succinate dehydrogenase membrane anchor subunit: sdhD (MICA_1924).
7. Succinate => Succinyl-CoA. ATP + Succinate + CoA <=> ADP + Orthophosphate + Succinyl-CoA (R00405, EC 6.2.1.5). Catalysed by succinyl-CoA synthetase alpha subunit: sucD (MICA_651); succinyl-CoA synthetase beta subunit: sucC (MICA_649).
8. Succinyl-CoA => 2-Oxoglutarate. Reaction R01197. No gene is listed for this step.
9. 2-Oxoglutarate => Isocitrate. Isocitrate + NADP+ <=> 2-Oxoglutarate + CO2 + NADPH + H+ (R00267, EC 1.1.1.42). Catalysed by isocitrate dehydrogenase: icd (MICA_1825), MICA_351.
10. Isocitrate => cis-Aconitate. Isocitrate <=> cis-Aconitate + H2O (R01900, EC 4.2.1.3). Catalysed by aconitate hydratase A / 2-methylisocitrate dehydratase: acnA (MICA_1807).
11. cis-Aconitate => Citrate. Citrate <=> cis-Aconitate + H2O (R01325, EC 4.2.1.3). Catalysed by aconitate hydratase A / 2-methylisocitrate dehydratase: acnA.
12. Citrate => (3S)-Citryl-CoA. Reaction R01322. No gene is listed for this step.
13. (3S)-Citryl-CoA => Oxaloacetate + Acetyl-CoA. Reaction R00354. No gene is listed for this step.

## Further reactions
  Acetyl-CoA => Malonyl-CoA. ATP + Acetyl-CoA + HCO3- <=> ADP + Orthophosphate + Malonyl-CoA (R00742, EC 6.4.1.2). Catalysed by acetyl-CoA carboxylase, biotin carboxylase subunit: accC (MICA_2263); acetyl-CoA carboxylase carboxyl transferase subunit alpha: accA (MICA_1465); acetyl-CoA carboxylase carboxyl transferase subunit beta: accD (MICA_139); acetyl-CoA carboxylase biotin carboxyl carrier protein: accB (MICA_2264).
  Acetoacetyl-CoA => Acetyl-CoA. 2 Acetyl-CoA <=> CoA + Acetoacetyl-CoA (R00238, EC 2.3.1.9). Catalysed by acetyl-CoA C-acetyltransferase: MICA_858, phbA (MICA_962).
  10-Formyltetrahydrofolate => 5,10-Methenyltetrahydrofolate. 5,10-Methenyltetrahydrofolate + H2O <=> 10-Formyltetrahydrofolate + H+ (R01655, EC 3.5.4.9). Catalysed by methylenetetrahydrofolate dehydrogenase (NADP+) / methenyltetrahydrofolate cyclohydrolase: MICA_1821.
  5,10-Methenyltetrahydrofolate => 5,10-Methylenetetrahydrofolate. 5,10-Methylenetetrahydrofolate + NADP+ <=> 5,10-Methenyltetrahydrofolate + NADPH (R01220, EC 1.5.1.5). Catalysed by methylenetetrahydrofolate dehydrogenase (NADP+) / methenyltetrahydrofolate cyclohydrolase: MICA_1821.
  Acetate => Acetyl-CoA. ATP + Acetate + CoA <=> AMP + Diphosphate + Acetyl-CoA (R00235, EC 6.2.1.1). Catalysed by acetyl-CoA synthetase: acsA (MICA_428).
